# Ribosome - Helicobacter suis
KEGG pathway hsh03010
Organism: Helicobacter suis (Prokaryotes > Bacteria > Campylobacterota > Helicobacter)
Derived from the reference map by orthology, which does not show that the pathway is active here.
Class: Genetic Information Processing > Translation

[Genes]
* rplA (NHP194022_14760): large subunit ribosomal protein L1 [K02863]
* rplJ (NHP194022_14770): large subunit ribosomal protein L10 [K02864]
* rplK (NHP194022_14750): large subunit ribosomal protein L11 [K02867]
* rplM (NHP194022_10570): large subunit ribosomal protein L13 [K02871]
* rplN (NHP194022_00670): large subunit ribosomal protein L14 [K02874]
* rplO (NHP194022_00590): large subunit ribosomal protein L15 [K02876]
* rplP (NHP194022_00700): large subunit ribosomal protein L16 [K02878]
* rplQ (NHP194022_00510): large subunit ribosomal protein L17 [K02879]
* rplR (NHP194022_00610): large subunit ribosomal protein L18 [K02881]
* rplS (NHP194022_08040): large subunit ribosomal protein L19 [K02884]
* rplB (NHP194022_00740): large subunit ribosomal protein L2 [K02886]
* rplT (NHP194022_12230): large subunit ribosomal protein L20 [K02887]
* rplU (NHP194022_05210): large subunit ribosomal protein L21 [K02888]
* rplV (NHP194022_00720): large subunit ribosomal protein L22 [K02890]
* rplW (NHP194022_00750): large subunit ribosomal protein L23 [K02892]
* rplX (NHP194022_00660): large subunit ribosomal protein L24 [K02895]
* rplY (NHP194022_04760): large subunit ribosomal protein L25 [K02897]
* rpmA (NHP194022_05200): large subunit ribosomal protein L27 [K02899]
* rpmB (NHP194022_13830): large subunit ribosomal protein L28 [K02902]
* rpmC (NHP194022_00690): large subunit ribosomal protein L29 [K02904]
* rplC (NHP194022_00770): large subunit ribosomal protein L3 [K02906]
* rpmE (NHP194022_01300): large subunit ribosomal protein L31 [K02909]
* rpl32 (NHP194022_08110): large subunit ribosomal protein L32 [K02911]
* rpL33 (NHP194022_14720): large subunit ribosomal protein L33 [K02913]
* rpmI (NHP194022_12220): large subunit ribosomal protein L35 [K02916]
* rplD (NHP194022_00760): large subunit ribosomal protein L4 [K02926]
* rplE (NHP194022_00650): large subunit ribosomal protein L5 [K02931]
* rplF (NHP194022_00620): large subunit ribosomal protein L6 [K02933]
* rplL (NHP194022_14780): large subunit ribosomal protein L7/L12 [K02935]
* rplI (NHP194022_00830): large subunit ribosomal protein L9 [K02939]
* rpsA (NHP194022_09040): small subunit ribosomal protein S1 [K02945]
* rpsJ (NHP194022_00780): small subunit ribosomal protein S10 [K02946]
* rps11 (NHP194022_00540): small subunit ribosomal protein S11 [K02948]
* rpsL (NHP194022_02590): small subunit ribosomal protein S12 [K02950]
* rpsM (NHP194022_00550): small subunit ribosomal protein S13 [K02952]
* rpsN (NHP194022_00640): small subunit ribosomal protein S14 [K02954]
* rpsO (NHP194022_14090): small subunit ribosomal protein S15 [K02956]
* rpsP (NHP194022_08080): small subunit ribosomal protein S16 [K02959]
* rpsQ (NHP194022_00680): small subunit ribosomal protein S17 [K02961]
* rpsR (NHP194022_09520): small subunit ribosomal protein S18 [K02963]
* rpsS (NHP194022_00730): small subunit ribosomal protein S19 [K02965]
* rpsB (NHP194022_07420): small subunit ribosomal protein S2 [K02967]
* rpsT (NHP194022_04440): small subunit ribosomal protein S20 [K02968]
* rpsU (NHP194022_04790): small subunit ribosomal protein S21 [K02970]
* rpsC (NHP194022_00710): small subunit ribosomal protein S3 [K02982]
* rpsD (NHP194022_00530): small subunit ribosomal protein S4 [K02986]
* rpsE (NHP194022_00600): small subunit ribosomal protein S5 [K02988]
* rpsF (NHP194022_09500): small subunit ribosomal protein S6 [K02990]
* rps7 (NHP194022_02580): small subunit ribosomal protein S7 [K02992]
* rpsH (NHP194022_00630): small subunit ribosomal protein S8 [K02994]
* rpsI (NHP194022_10580): small subunit ribosomal protein S9 [K02996]
